Organism: Dolichospermum compactum NIES-806. Proteins placed by automatic annotation (unreviewed entries).

Sub-pathway: D-glyceraldehyde 3-phosphate and acetaldehyde from 2-deoxy-alpha-D-ribose 1-phosphate
Step 2 of 2: deoxyribose-phosphate aldolase (EC 4.1.2.4). Genes: deoC (NIES806_16880, A0A1Z4V2H6)
  2-deoxy-D-ribose 5-phosphate = D-glyceraldehyde 3-phosphate + acetaldehyde [RHEA:12821]

Pathway: 2-deoxy-D-ribose 1-phosphate degradation (carbohydrate degradation) in Dolichospermum compactum NIES-806.
